Organism: Hydrogenibacillus N12, genome GCF_019645935.1 (Bacilli); 2 of 3 orthologous groups of one pathway present.

- ThrB, Homoserine kinase (COG0083; EC 2.7.1.39): K2M58_RS04980 (WP_220678526.1, 348 aa)
  L-homoserine + ATP = O-phospho-L-homoserine + ADP + H(+)
- ThrC, Threonine synthase (COG0498; EC 4.2.3.1): K2M58_RS04975 (WP_066198497.1, 360 aa)
  O-phospho-L-homoserine + H2O = L-threonine + phosphate
Not found in this genome: SrkA (COG2334)

Pathway or system: Threonine biosynthesis.
